Lipid metabolism > lipid degradation > fatty acid degradation > glyoxylate cycle > malate synthase
Cenchrus purpureus, MapMan bin assignment (PLAZA 5.0)

Identifier: 5.7.3.6.4
Parent bin: Lipid metabolism > lipid degradation > fatty acid degradation > glyoxylate cycle

Genes assigned to this bin (3):
- GWHGAORA022505
- GWHGAORA022485
- GWHGAORA062120
